Pyrimidine degradation in Pluralibacter gergoviae FB2

Genome GCF_000757785.1 (Gammaproteobacteria); 7 of 7 orthologous groups present.

- SsuD, Pyrimidine monooxygenase RutA (COG2141; EC 1.14.99.46): LG71_RS00970 (WP_043080856.1, 337 aa), LG71_RS09140 (WP_043082220.1, 389 aa), LG71_RS09150 (WP_043082222.1, 468 aa), LG71_RS11800 (WP_043082736.1, 369 aa), LG71_RS13410 (WP_043083121.1, 341 aa), LG71_RS16210 (WP_043083898.1, 364 aa), LG71_RS17030 (WP_043084122.1, 333 aa), LG71_RS18820 (WP_043086655.1, 364 aa), LG71_RS19415 (WP_043084761.1, 381 aa)
  (1) uracil + FMNH2 + NADH + O2 = (Z)-3-ureidoacrylate + FMN + NAD(+) + H2O + H(+). (2) thymine + FMNH2 + NADH + O2 = (Z)-2-methylureidoacrylate + FMN + NAD(+) + H2O + H(+)
- PncA, Ureidoacrylate amidohydrolase (COG1335; EC 3.5.1.110): LG71_RS00020 (WP_043080677.1, 211 aa), LG71_RS02035 (WP_043081038.1, 179 aa), LG71_RS14180 (WP_043083332.1, 188 aa), LG71_RS18140 (WP_043084429.1, 213 aa), LG71_RS18825 (WP_043084628.1, 233 aa), LG71_RS22860 (WP_043085696.1, 213 aa), LG71_RS23005 (WP_043085736.1, 177 aa)
  (1) (Z)-3-ureidoacrylate + H2O + H(+) = (Z)-3-aminoacrylate + NH4(+) + CO2. (2) (Z)-2-methylureidoacrylate + H2O + H(+) = (Z)-2-methylaminoacrylate + NH4(+) + CO2
- RidA, Enamine deaminase RidA (COG0251; EC 3.5.99.10): LG71_RS00065 (WP_043080686.1, 128 aa), LG71_RS13000 (WP_043083033.1, 422 aa), LG71_RS14445 (WP_043083419.1, 116 aa), LG71_RS14970 (WP_080732669.1, 118 aa), LG71_RS15225 (WP_043083640.1, 154 aa), LG71_RS18830 (WP_043084629.1, 130 aa), LG71_RS20865 (WP_043085167.1, 140 aa), LG71_RS24710 (WP_043086170.1, 130 aa)
  (1) 2-iminobutanoate + H2O = 2-oxobutanoate + NH4(+). (2) 2-iminopropanoate + H2O = pyruvate + NH4(+)
- NfnB, Malonic semialdehyde reductase (COG0778; EC 1.1.1.298): LG71_RS06545 (WP_043081827.1, 276 aa), LG71_RS18125 (WP_043084426.1, 183 aa), LG71_RS18840 (WP_043084633.1, 196 aa), LG71_RS19875 (WP_043084898.1, 240 aa), LG71_RS21670 (WP_043085381.1, 217 aa)
  3-hydroxypropanoate + NADP(+) = 3-oxopropanoate + NADPH + H(+)
- YdfG, 3-hydroxy acid dehydrogenase (COG4221; 1.1.1.298;EC 1.1.1.381): LG71_RS06395 (WP_043081824.1, 250 aa), LG71_RS16275 (WP_043083920.1, 249 aa), LG71_RS21605 (WP_043085359.1, 254 aa)
  3-hydroxypropanoate + NADP(+) = 3-oxopropanoate + NADPH + H(+); L-allo-threonine + NADP(+) = aminoacetone + CO2 + NADPH
- RutF, NADH-flavin reductase (COG1853; EC 1.5.1.42): LG71_RS06595 (WP_023102510.1, 200 aa), LG71_RS16910 (WP_043084083.1, 190 aa), LG71_RS18845 (WP_043084635.1, 164 aa), LG71_RS20305 (WP_043085026.1, 204 aa), LG71_RS24995 (WP_043086253.1, 169 aa)
  FMNH2 + NAD(+) = FMN + NADH + 2 H(+)
- UraA, Xanthine/uracil permease (COG2233): LG71_RS03680 (WP_043081331.1, 463 aa), LG71_RS10875 (WP_043082568.1, 429 aa), LG71_RS13560 (WP_043083163.1, 488 aa), LG71_RS13590 (WP_043083169.1, 484 aa), LG71_RS18850 (WP_043084637.1, 439 aa), LG71_RS21290 (WP_043085264.1, 460 aa)
